EMBL GEMs Moraxella nonliquefaciens CCUG 348: Nucleotide Salvage Pathway
Organism: Moraxella nonliquefaciens CCUG 348
50 reactions and 31 genes.
The model file names no subsystems; reactions are grouped by the subsystem or pathway that their identifiers have in BiGG, VMH, KEGG or MetaCyc, so a group may be only a fragment of its pathway.

reaction | equation | compartment | EC | gene rule | PMID
ADK1: Adenylate kinase | AMP + ATP <-> 2 ADP | cytosol | 2.7.4.3 | adk [WP_067007410_1] | -
ADK3: Adentylate kinase (GTP) | AMP + GTP <-> ADP + GDP | cytosol | 2.7.4.4 | adk [WP_067007410_1] | -
ADNK1: Adenosine kinase | Adenosine + ATP -> ADP + AMP + H+ | cytosol | 2.7.1.74 | adk [WP_067007410_1] or I6G26_RS04680 [WP_067008349_1] | -
ADPT: Adenine phosphoribosyltransferase | Adenine + 5-Phospho-alpha-D-ribose 1-diphosphate -> AMP + Diphosphate | cytosol | 2.4.2.8 | I6G26_RS06160 [WP_067009148_1] | -
ATPHs: ATP amine hydrolysis (spontaneous) | ATP + H+ + H2O -> ITP + Ammonium | cytosol | 3.5.4.18 | none (spontaneous) | -
ADK4: Adentylate kinase (ITP) | AMP + ITP <-> ADP + IDP | cytosol | - | adk [WP_067007410_1] | -
NTP10: Nucleoside-triphosphatase (ITP) | H2O + ITP -> H+ + IDP + Phosphate | cytosol | 3.6.1.5 | rsgA [WP_067008231_1] | -
NTPP9: Nucleoside triphosphate pyrophosphorylase (itp) | H2O + ITP -> H+ + IMP + Diphosphate | cytosol | 3.6.1.8 | rdgB [WP_067006267_1] | -
CSND: Cytosine deaminase | Cytosine + H+ + H2O -> Ammonium + Uracil | cytosol | 3.5.4.1 | WP_082995542.1 | -
UPPRT: Uracil phosphoribosyltransferase | 5-Phospho-alpha-D-ribose 1-diphosphate + Uracil -> Diphosphate + UMP | cytosol | 2.4.2.9 | upp [WP_066884896_1] | -
UMPK: UMP kinase | ATP + UMP <-> ADP + UDP | cytosol | 2.7.4.4 | pyrH [WP_066884475_1] or cmk [WP_067009193_1] | -
CYTK1: Cytidylate kinase (CMP) | ATP + CMP <-> ADP + CDP | cytosol | 2.7.4.25 | cmk [WP_067009193_1] | -
NDPK3: Nucleoside-diphosphate kinase (ATP:CDP) | ATP + CDP <-> ADP + CTP | cytosol | 2.7.4.6 | ndk [WP_066887227_1] or adk [WP_067007410_1] | -
NTP5: Nucleoside-triphosphatase (CTP) | CTP + H2O -> CDP + H+ + Phosphate | cytosol | 3.6.1.5 | rsgA [WP_067008231_1] | -
RNDR3: Ribonucleoside-diphosphate reductase (CDP) | CDP + Reduced thioredoxin -> DCDP + H2O + Oxidized thioredoxin | cytosol | 1.17.4.1 | WP_066892946.1 or (nrdB [WP_066891260_1] and nrdA [WP_067009461_1]) or (nrdB [WP_066891260_1] and WP_066892946.1 and nrdA [WP_067009461_1]) | -
CYTK2: Cytidylate kinase (dCMP) | ATP + DCMP <-> ADP + DCDP | cytosol | 2.7.4.25 | cmk [WP_067009193_1] | -
NDPK7: Nucleoside-diphosphate kinase (ATP:dCDP) | ATP + DCDP <-> ADP + DCTP | cytosol | 2.7.4.6 | ndk [WP_066887227_1] or adk [WP_067007410_1] | -
DCTPD: DCTP deaminase | DCTP + H+ + H2O -> DUTP + Ammonium | cytosol | 3.5.4.13 | dcd [WP_066887985_1] | -
DUTPDP: DUTP diphosphatase | DUTP + H2O -> DUMP + H+ + Diphosphate | cytosol | 3.6.1.23 | dut [WP_067006989_1] | -
TMDS: Thymidylate synthase | DUMP + 5,10-Methylenetetrahydrofolate -> 7,8-Dihydrofolate + DTMP | cytosol | 2.1.1.45 | I6G26_RS09660 [WP_067006893_1] or I6G26_RS09360 [WP_082995390_1] | -
DTMPK: DTMP kinase | ATP + DTMP <-> ADP + DTDP | cytosol | 2.7.4.9 | tmk [WP_067008889_1] | -
NDPK4: Nucleoside-diphosphate kinase (ATP:dTDP) | ATP + DTDP <-> ADP + DTTP | cytosol | 2.7.4.6 | ndk [WP_066887227_1] or adk [WP_067007410_1] | -
NTPP7: Nucleoside triphosphate pyrophosphorylase (dttp) | DTTP + H2O -> DTMP + H+ + Diphosphate | cytosol | 3.6.1.19 | mazG [WP_067007734_1] | -
URIDK2r: Uridylate kinase (dUMP) | ATP + DUMP <-> ADP + DUDP | cytosol | 2.7.4.9 | pyrH [WP_066884475_1] or tmk [WP_067008889_1] | -
NDPK6: Nucleoside-diphosphate kinase (ATP:dUDP) | ATP + DUDP <-> ADP + DUTP | cytosol | 2.7.4.6 | ndk [WP_066887227_1] or adk [WP_067007410_1] | -
NTPP3: Nucleoside triphosphate pyrophosphorylase (dctp) | DCTP + H2O -> DCMP + H+ + Diphosphate | cytosol | 3.6.1.65 | I6G26_RS06845 [WP_066890786_1] or mazG [WP_067007734_1] | -
NTPP4: Nucleoside triphosphate pyrophosphorylase (ctp) | CTP + H2O -> CMP + H+ + Diphosphate | cytosol | 3.6.1.8 | I6G26_RS06845 [WP_066890786_1] or mazG [WP_067007734_1] | -
DGUNC: Diguanylate cyclase | 2 GTP -> 2 Diphosphate + Cyclic diguanosine monophosphate | cytosol | - | ompR [WP_066884755_1] or I6G26_RS09500 [WP_067006957_1] or WP_067007659.1 or I6G26_RS03795 [WP_067008032_1] or I6G26_RS02885 [WP_067010383_1] or WP_082995541.1 | -
GTPHs: GTP amine hydrolysis (spontaneous) | GTP + H+ + H2O -> Ammonium + XTP | cytosol | - | none (spontaneous) | -
NTPP11: Nucleoside triphosphate pyrophosphorylase (xtp) | H2O + XTP -> H+ + Diphosphate + Xanthosine 5'-phosphate | cytosol | 3.6.1.66 | rdgB [WP_067006267_1] | -
GUAPRT: Guanine phosphoribosyltransferase | Guanine + 5-Phospho-alpha-D-ribose 1-diphosphate -> GMP + Diphosphate | cytosol | 2.4.2.8 | hpt [WP_062499153_1] or I6G26_RS06160 [WP_067009148_1] | -
GK1: Guanylate kinase (GMP:ATP) | ATP + GMP <-> ADP + GDP | cytosol | 2.7.4.8 | gmk [WP_066885928_1] | -
HXPRT: Hypoxanthine phosphoribosyltransferase (Hypoxanthine) | Hypoxanthine + 5-Phospho-alpha-D-ribose 1-diphosphate -> IMP + Diphosphate | cytosol | 2.4.2.8 | hpt [WP_062499153_1] | -
LDGUNPD: Linear diguanylate phosphodiesterase | H2O + 5-Phosphoguanylyl(3->5)guanosine -> 2 GMP + H+ | cytosol | - | - | -
NDPK1: Nucleoside-diphosphate kinase (ATP:GDP) | ATP + GDP <-> ADP + GTP | cytosol | 2.7.4.6 | ndk [WP_066887227_1] or adk [WP_067007410_1] | -
NDPK2: Nucleoside-diphosphate kinase (ATP:UDP) | ATP + UDP <-> ADP + UTP | cytosol | 2.7.4.6 | ndk [WP_066887227_1] or adk [WP_067007410_1] | -
NTPP8: Nucleoside triphosphate pyrophosphorylase (utp) | H2O + UTP -> H+ + Diphosphate + UMP | cytosol | 3.6.1.8 | mazG [WP_067007734_1] | -
NNATr: Nicotinate-nucleotide adenylyltransferase | ATP + H+ + Nicotinate D-ribonucleotide <-> Deamino-NAD+ + Diphosphate | cytosol | 2.7.7.18 | nadD [WP_067010564_1] or WP_082995443.1 | -
NTP3: Nucleoside-triphosphatase (GTP) | GTP + H2O -> GDP + H+ + Phosphate | cytosol | 3.6.5.6 | rsgA [WP_067008231_1] | -
NTPP2: Nucleoside triphosphate pyrophosphorylase (gtp) | GTP + H2O -> GMP + H+ + Diphosphate | cytosol | 3.6.1.8 | I6G26_RS06845 [WP_066890786_1] or mazG [WP_067007734_1] | -
NTPP6: Nucleoside triphosphate pyrophosphorylase (atp) | ATP + H2O -> AMP + H+ + Diphosphate | cytosol | 3.6.1.8 | mazG [WP_067007734_1] | -
RNDR1: Ribonucleoside-diphosphate reductase (ADP) | ADP + Reduced thioredoxin -> DADP + H2O + Oxidized thioredoxin | cytosol | 1.17.4.1 | WP_066892946.1 or (nrdB [WP_066891260_1] and nrdA [WP_067009461_1]) or (nrdB [WP_066891260_1] and WP_066892946.1 and nrdA [WP_067009461_1]) | -
DADK: Deoxyadenylate kinase | ATP + DAMP <-> ADP + DADP | cytosol | 2.7.4.3 | I6G26_RS09455 [WP_067006977_1] or adk [WP_067007410_1] | -
NDPK8: Nucleoside-diphosphate kinase (ATP:dADP) | ATP + DADP <-> ADP + DATP | cytosol | 2.7.4.6 | ndk [WP_066887227_1] or adk [WP_067007410_1] | -
NTPP5: Nucleoside triphosphate pyrophosphorylase (datp) | DATP + H2O -> DAMP + H+ + Diphosphate | cytosol | 3.6.1.19 | mazG [WP_067007734_1] | -
RNDR2: Ribonucleoside-diphosphate reductase (GDP) | GDP + Reduced thioredoxin -> DGDP + H2O + Oxidized thioredoxin | cytosol | 1.17.4.1 | WP_066892946.1 or (nrdB [WP_066891260_1] and nrdA [WP_067009461_1]) or (nrdB [WP_066891260_1] and WP_066892946.1 and nrdA [WP_067009461_1]) | -
DGK1: Deoxyguanylate kinase (dGMP:ATP) | ATP + DGMP <-> ADP + DGDP | cytosol | 2.7.4.8 | gmk [WP_066885928_1] | -
NDPK5: Nucleoside-diphosphate kinase (ATP:dGDP) | ATP + DGDP <-> ADP + DGTP | cytosol | 2.7.4.6 | ndk [WP_066887227_1] or adk [WP_067007410_1] | -
NTPP1: Nucleoside triphosphate pyrophosphorylase (dgtp) | DGTP + H2O -> DGMP + H+ + Diphosphate | cytosol | 3.6.1.19 | I6G26_RS06845 [WP_066890786_1] or mazG [WP_067007734_1] | -
RNDR4: Ribonucleoside-diphosphate reductase (UDP) | Reduced thioredoxin + UDP -> DUDP + H2O + Oxidized thioredoxin | cytosol | 1.17.4.1 | WP_066892946.1 or (nrdB [WP_066891260_1] and nrdA [WP_067009461_1]) or (nrdB [WP_066891260_1] and WP_066892946.1 and nrdA [WP_067009461_1]) | -